DTTP biosynthesis in Embleya scabrispora

Class: Pyrimidine metabolism. Proteins placed by automatic annotation (unreviewed entries).

Member: thymidylate synthase (EC 2.1.1.45). Genes: thyA (B4N89_37910, A0A1T3NMW4)
  dUMP + (6R)-5,10-methylene-5,6,7,8-tetrahydrofolate = 7,8-dihydrofolate + dTMP [RHEA:12104]
